EMBL GEMs Psychroserpens mesophilus JCM 13413: Citric Acid Cycle
Organism: Psychroserpens mesophilus JCM 13413
10 reactions and 11 genes.
The model file names no subsystems; reactions are grouped by the subsystem or pathway that their identifiers have in BiGG, VMH, KEGG or MetaCyc, so a group may be only a fragment of its pathway.

1. Oxoglutarate dehydrogenase (dihydrolipoamide S-succinyltransferase) (AKGDb), EC 2.3.1.61
   Coenzyme A + S Succinyldihydrolipoamide -> Succinyl-CoA + Dihydrolipoamide  (cytosol)
   Genes: WP_040251691.1

2. Succinyl-CoA synthetase (ADP-forming) (SUCOAS), EC 6.2.1.5
   ATP + Coenzyme A + Succinate <-> ADP + Phosphate + Succinyl-CoA  (cytosol)
   Genes: WP_040248890.1 and WP_040250770.1

3. Fumarase (FUM), EC 4.2.1.2
   Fumarate + H2O <-> L-Malate  (cytosol)
   Genes: WP_040249306.1

4. Malate dehydrogenase (MDH), EC 1.1.1.37
   L-Malate + Nicotinamide adenine dinucleotide <-> H+ + Nicotinamide adenine dinucleotide - reduced + Oxaloacetate  (cytosol)
   Genes: WP_040254831.1

5. Citrate synthase (CS), EC 2.3.3.3
   Acetyl-CoA + H2O + Oxaloacetate -> Citrate + Coenzyme A + H+  (cytosol)
   Genes: WP_040248586.1

6. Aconitase (ACONT), EC 4.2.1.3
   Citrate <-> Isocitrate  (cytosol)
   Genes: WP_040250717.1

7. Isocitrate dehydrogenase (NADP) (ICDHyr), EC 1.1.1.42
   Isocitrate + Nicotinamide adenine dinucleotide phosphate <-> 2-Oxoglutarate + CO2 + Nicotinamide adenine dinucleotide phosphate - reduced  (cytosol)
   Genes: WP_040254314.1

8. 2-Oxogluterate dehydrogenase (AKGDH), EC 2.3.1.61
   2-Oxoglutarate + Coenzyme A + Nicotinamide adenine dinucleotide -> CO2 + Nicotinamide adenine dinucleotide - reduced + Succinyl-CoA  (cytosol)
   Genes: WP_040252352.1 and WP_040252354.1 and WP_040253844.1

9. 2 oxoglutarate decarboxylase (OXGDC), EC 4.1.1.71
   2-Oxoglutarate + H+ -> CO2 + Succinic semialdehyde  (cytosol)
   Genes: WP_040252352.1

10. Citrate lyase (CITL), EC 4.1.3.6
   Citrate -> Acetate + Oxaloacetate  (cytosol)